glutathione biosynthesis

Organism: Panicum hallii
Source: PhalliiCyc enzyme list, placed on PMN pathways by enzyme name (computationally predicted pathway/genome database)

Reaction steps:
1. L-glutamate + L-cysteine + ATP => γ-L-glutamyl-L-cysteine + ADP + phosphate + H+ (EC 6.3.2.2; GLUTCYSLIG-RXN)
   no enzyme is linked to this step in the database
2. glycine + γ-L-glutamyl-L-cysteine + ATP => glutathione + ADP + phosphate + H+ (EC 6.3.2.3; GLUTATHIONE-SYN-RXN)
   enzyme: glutathione synthetase, encoded by Pahal.3G448200, Pahal.8G246200

Genes (2): Pahal.3G448200, Pahal.8G246200

Identifier: GLUTATHIONESYN-PWY
Pathway class: Reductant Biosynthesis
Part of: γ-glutamyl cycle
Evidence in the reference record: experimental

Summary (from the reference record of this pathway):
General background: The tripeptide thiol glutathione (GSH; L-γ-glutamyl-L-cysteinylglycine) is ubiquitous in the vast majority of organisms. It is considered the most abundant low-molecular weight plant thiol reaching concentrations up to 2-3 mM in the cytoplasm [PMID 11489184]. In plants glutathione is linked to many processes, particularly to such involved in protection against a variety of environmental stresses [PMID 1530873]. Glutathione is an antioxidant that counteracts reactive oxygen species thus reducing oxidative stress. It is recognized as a major player in detoxifying xenobiotics [PMID 16665956] by forming less reactive or storage conjugates catalyzed by GHS S-transferases [PMID 15012285]. Glutathione has also been reported to detoxify air pollutants such as ozone and sulfur dioxide [PMID 16668420]. GHS is discussed as important storage form of reduced sulfur regulating inter-organ sulfur allocation and its biosynthesis seems to be coupled with the sulfate assimilation pathway (see sulfate reduction II (assimilatory)) [PMID 12481075]. Moreover, glutathione appears to act as signaling compound and its homeostasis is crucial for various pathways involved in cellular defense and sulfur metabolism [PMID 11997376]. Another main function of glutathione is to dispose supra-optimal concentrations of heavy metals such as cadmium that might affect enzyme functions and metabolic networks in plants. As a precursor for phytochelatin, the principal metal-binding agent in plants, glutathione is considered a vital component for the detoxification of heavy metals [PMID 16594069] [PMID 11402187]. About the pathway: The biosynthesis of glutathione is universally catalyzed in all organisms by two enzymes, glutamate-cysteine ligase [PMID 7937837] [PMID 15180996] regarded as the rate-limiting step of the pathway [PMID 1112810] and glutathione synthetase [PMID 8612643] [PMID 8914526] [PMID 15302873]. Those two steps comprise the conversion of L- glutamate, L-cysteine, glycine and 2 ATP to glutathione. The regulation of the plant enzymes is unlike those reported from other eucaryotes. For the glutamate-cysteine ligase a conformational change has been observed as means to modify enzyme activities in response to redox conditions. That differs from mammalian enzymes that regulate activity through a regulatory subunit of the enzyme [PMID 15180996].
